Adenosylcobalamin biosynthesis in Saliterribacillus persicus

Class: Cofactor biosynthesis. Proteins placed by automatic annotation (unreviewed entries).

Sub-pathway: adenosylcobalamin from cob(II)yrinate a,c-diamide
Step 2 of 7: corrinoid adenosyltransferase (EC 2.5.1.17). Genes: DFR57_12538 (A0A368X469)
  2 cob(II)alamin + reduced [electron-transfer flavoprotein] + 2 ATP = 2 adenosylcob(III)alamin + 2 triphosphate + oxidized [electron-transfer flavoprotein] + 3 H(+) [RHEA:28671]
  2 cob(II)yrinate a,c diamide + reduced [electron-transfer flavoprotein] + 2 ATP = 2 adenosylcob(III)yrinate a,c-diamide + 2 triphosphate + oxidized [electron-transfer flavoprotein] + 3 H(+) [RHEA:11528]
